Terpenoid backbone biosynthesis - Bacillus rugosus
KEGG pathway bry00900
Organism: Bacillus rugosus (Prokaryotes > Bacteria > Bacilli > Bacillus)
Projected from a reference pathway through KEGG orthologs, so not all of it need apply to this organism.
Class: Metabolism > Metabolism of terpenoids and polyketides

[C5 isoprenoid biosynthesis, non-mevalonate pathway (module M00096, complete in this genome)]
1. D-Glyceraldehyde 3-phosphate + Pyruvate <=> 1-Deoxy-D-xylulose 5-phosphate. Pyruvate + D-Glyceraldehyde 3-phosphate <=> 1-Deoxy-D-xylulose 5-phosphate + CO2 (R05636, EC 2.2.1.7). Catalysed by 1-deoxy-D-xylulose-5-phosphate synthase: dxs (M0696_12035).
2. 1-Deoxy-D-xylulose 5-phosphate => 2-C-Methyl-D-erythritol 4-phosphate. 2-C-Methyl-D-erythritol 4-phosphate + NADP+ <=> 1-Deoxy-D-xylulose 5-phosphate + NADPH + H+ (R05688, EC 1.1.1.267). Catalysed by 1-deoxy-D-xylulose-5-phosphate reductoisomerase: dxr (M0696_08960).
3. 2-C-Methyl-D-erythritol 4-phosphate => 4-(Cytidine 5'-diphospho)-2-C-methyl-D-erythritol. 2-C-Methyl-D-erythritol 4-phosphate + CTP <=> 4-(Cytidine 5'-diphospho)-2-C-methyl-D-erythritol + Diphosphate (R05633, EC 2.7.7.60). Catalysed by 2-C-methyl-D-erythritol 4-phosphate cytidylyltransferase: ispD (M0696_00595).
4. 4-(Cytidine 5'-diphospho)-2-C-methyl-D-erythritol => 2-Phospho-4-(cytidine 5'-diphospho)-2-C-methyl-D-erythritol. 4-(Cytidine 5'-diphospho)-2-C-methyl-D-erythritol + ATP <=> 2-Phospho-4-(cytidine 5'-diphospho)-2-C-methyl-D-erythritol + ADP (R05634, EC 2.7.1.148). Catalysed by 4-diphosphocytidyl-2-C-methyl-D-erythritol kinase: ispE (M0696_00290).
5. 2-Phospho-4-(cytidine 5'-diphospho)-2-C-methyl-D-erythritol => 2-C-Methyl-D-erythritol 2,4-cyclodiphosphate. 2-Phospho-4-(cytidine 5'-diphospho)-2-C-methyl-D-erythritol <=> 2-C-Methyl-D-erythritol 2,4-cyclodiphosphate + CMP (R05637, EC 4.6.1.12). Catalysed by 2-C-methyl-D-erythritol 2,4-cyclodiphosphate synthase: ispF (M0696_00600).
6. 2-C-Methyl-D-erythritol 2,4-cyclodiphosphate => 1-Hydroxy-2-methyl-2-butenyl 4-diphosphate. 2-C-Methyl-D-erythritol 2,4-cyclodiphosphate + 2 Reduced ferredoxin <=> 1-Hydroxy-2-methyl-2-butenyl 4-diphosphate + H2O + 2 Oxidized ferredoxin (R08689, EC 1.17.7.1). Catalysed by (E)-4-hydroxy-3-methylbut-2-enyl-diphosphate synthase: ispG (M0696_12445). Alternatively: 1-Hydroxy-2-methyl-2-butenyl 4-diphosphate + H2O + Oxidized flavodoxin <=> 2-C-Methyl-D-erythritol 2,4-cyclodiphosphate + Reduced flavodoxin (R10859, EC 1.17.7.3). Catalysed by (E)-4-hydroxy-3-methylbut-2-enyl-diphosphate synthase: ispG.
7. 1-Hydroxy-2-methyl-2-butenyl 4-diphosphate => Isopentenyl diphosphate. 1-Hydroxy-2-methyl-2-butenyl 4-diphosphate + 2 Reduced ferredoxin + 2 H+ <=> Isopentenyl diphosphate + 2 Oxidized ferredoxin + H2O (R05884, EC 1.17.7.4). Catalysed by 4-hydroxy-3-methylbut-2-en-1-yl diphosphate reductase: M0696_12490.
8. Isopentenyl diphosphate <=> Dimethylallyl diphosphate (R01123, EC 5.3.3.2). Catalysed by isopentenyl-diphosphate Delta-isomerase: fni (M0696_11305).

[C10-C20 isoprenoid biosynthesis, bacteria (module M00364, complete in this genome)]
1. Dimethylallyl diphosphate + Isopentenyl diphosphate => Geranyl diphosphate. Dimethylallyl diphosphate + Isopentenyl diphosphate <=> Diphosphate + Geranyl diphosphate (R01658, EC 2.5.1.1). Catalysed by geranylgeranyl diphosphate synthase, type II: M0696_12040.
2. Geranyl diphosphate + Isopentenyl diphosphate => trans,trans-Farnesyl diphosphate. Geranyl diphosphate + Isopentenyl diphosphate <=> Diphosphate + trans,trans-Farnesyl diphosphate (R02003, EC 2.5.1.10). Catalysed by geranylgeranyl diphosphate synthase, type II: M0696_12040.
3. trans,trans-Farnesyl diphosphate + Isopentenyl diphosphate => Geranylgeranyl diphosphate. trans,trans-Farnesyl diphosphate + Isopentenyl diphosphate <=> Diphosphate + Geranylgeranyl diphosphate (R02061, EC 2.5.1.29). Catalysed by geranylgeranyl diphosphate synthase, type II: M0696_12040.

[Further reactions]
- Acetyl-CoA <=> Acetoacetyl-CoA. 2 Acetyl-CoA <=> CoA + Acetoacetyl-CoA (R00238, EC 2.3.1.9). Catalysed by acetyl-CoA C-acetyltransferase: M0696_05800, M0696_11985.
- trans-Anhydromevalonate 5-phosphate => Isopentenyl phosphate. trans-Anhydromevalonate 5-phosphate <=> Isopentenyl phosphate + CO2 (R12895, EC 4.1.1.126). Catalysed by flavin prenyltransferase: M0696_02105.
- Isopentenyl phosphate => Isopentenyl diphosphate. ATP + Isopentenyl phosphate <=> ADP + Isopentenyl diphosphate (R10093, EC 2.7.4.26). Catalysed by isopentenyl phosphate kinase: M0696_19620.
- 1-Hydroxy-2-methyl-2-butenyl 4-diphosphate => Dimethylallyl diphosphate. Dimethylallyl diphosphate + 2 Oxidized ferredoxin + H2O <=> 1-Hydroxy-2-methyl-2-butenyl 4-diphosphate + 2 Reduced ferredoxin + 2 H+ (R08210, EC 1.17.7.4). Catalysed by 4-hydroxy-3-methylbut-2-en-1-yl diphosphate reductase: M0696_12490.
- trans,trans-Farnesyl diphosphate => di-trans,poly-cis-Undecaprenyl diphosphate. trans,trans-Farnesyl diphosphate + 8 Isopentenyl diphosphate <=> di-trans,poly-cis-Undecaprenyl diphosphate + 8 Diphosphate (R06447, EC 2.5.1.31). Catalysed by undecaprenyl diphosphate synthase: M0696_08950.
- trans,trans-Farnesyl diphosphate => all-trans-Heptaprenyl diphosphate. trans,trans-Farnesyl diphosphate + 4 Isopentenyl diphosphate <=> all-trans-Heptaprenyl diphosphate + 4 Diphosphate (R09247, EC 2.5.1.30). Catalysed by heptaprenyl diphosphate synthase component 1: hepS (M0696_11240); heptaprenyl diphosphate synthase component 2: hepT (M0696_11230).

[Modules complete in this genome]
- C10-C20 isoprenoid biosynthesis, bacteria (M00364)
- C5 isoprenoid biosynthesis, non-mevalonate pathway (M00096)
